Isopentenyl diphosphate biosynthesis via DXP pathway in Tepidibacter thalassicus DSM 15285

Class: Isoprenoid biosynthesis. Proteins placed by automatic annotation (unreviewed entries).

Sub-pathway: isopentenyl diphosphate from 1-deoxy-D-xylulose 5-phosphate
Step 1 of 6: 1-deoxy-D-xylulose-5-phosphate reductoisomerase (EC 1.1.1.267). Genes: dxr (SAMN02744040_00240, A0A1M5NVC0)
  2-C-methyl-D-erythritol 4-phosphate + NADP(+) = 1-deoxy-D-xylulose 5-phosphate + NADPH + H(+) [RHEA:13717]
Step 2 of 6: 2-C-methyl-D-erythritol 4-phosphate cytidylyltransferase (EC 2.7.7.60). Genes: ispD (SAMN02744040_01985, A0A1M5T0B1)
  2-C-methyl-D-erythritol 4-phosphate + CTP + H(+) = 4-CDP-2-C-methyl-D-erythritol + diphosphate [RHEA:13429]
Step 3 of 6: 4-(cytidine 5'-diphospho)-2-C-methyl-D-erythritol kinase (EC 2.7.1.148). Genes: ispE (SAMN02744040_01613, A0A1M5S251)
  4-CDP-2-C-methyl-D-erythritol + ATP = 4-CDP-2-C-methyl-D-erythritol 2-phosphate + ADP + H(+) [RHEA:18437]
Step 4 of 6: 2-C-methyl-D-erythritol 2,4-cyclodiphosphate synthase (EC 4.6.1.12). Genes: ispF (SAMN02744040_01984, A0A1M5T0R4)
  4-CDP-2-C-methyl-D-erythritol 2-phosphate = 2-C-methyl-D-erythritol 2,4-cyclic diphosphate + CMP [RHEA:23864]
Step 5 of 6: (E)-4-hydroxy-3-methylbut-2-enyl-diphosphate synthase (flavodoxin) (EC 1.17.7.3). Genes: ispG (SAMN02744040_00242, A0A1M5NVB6)
  (2E)-4-hydroxy-3-methylbut-2-enyl diphosphate + oxidized [flavodoxin] + H2O + 2 H(+) = 2-C-methyl-D-erythritol 2,4-cyclic diphosphate + reduced [flavodoxin] [RHEA:43604]
Step 6 of 6: 4-hydroxy-3-methylbut-2-enyl diphosphate reductase (EC 1.17.7.4). Genes: ispH (SAMN02744040_02164, A0A1M5TGX4)
  dimethylallyl diphosphate + 2 oxidized [2Fe-2S]-[ferredoxin] + H2O = (2E)-4-hydroxy-3-methylbut-2-enyl diphosphate + 2 reduced [2Fe-2S]-[ferredoxin] + 2 H(+) [RHEA:24825]
  isopentenyl diphosphate + 2 oxidized [2Fe-2S]-[ferredoxin] + H2O = (2E)-4-hydroxy-3-methylbut-2-enyl diphosphate + 2 reduced [2Fe-2S]-[ferredoxin] + 2 H(+) [RHEA:24488]
